Oxidoreductases: acting on the aldehyde or oxo group of donors (EC 1.2) in the metabolic network seed_Seed220668_1 of Lactiplantibacillus plantarum (strain ATCC BAA-793 / NCIMB 8826 / WCFS1) (Lactobacillus plantarum)

- glycolaldehyde:NAD+ oxidoreductase (rxn00979): NADH + 2 H(+) + glycolate <=> NAD(+) + glycolaldehyde + H2O [cytoplasm]. EC 1.2.1.3, 1.2.1.21, 1.2.1.19, 1.2.1.5
- D-Glyceraldehyde:NAD+ oxidoreductase (rxn01286): (R)-glycerate + NADH + 2 H(+) <=> NAD(+) + D-glyceraldehyde + H2O [cytoplasm]. Genes: peg.38. EC 1.2.1.3
- pyruvate:thiamin diphosphate acetaldehydetransferase (decarboxylating) (rxn00011): H(+) + pyruvate + thiamine diphosphate => CO2 + 2-(1-hydroxyethyl)thiamine diphosphate [cytoplasm]. Genes: (peg.1792 and peg.1793) or peg.843. EC 1.2.4.1, 2.2.1.6, 4.1.1.1
- Succinate-semialdehyde:NAD+ oxidoreductase (rxn00508): NADH + 2 H(+) + succinate <=> NAD(+) + succinate semialdehyde + H2O [cytoplasm]. Genes: peg.2531. EC 1.2.1.24, 1.2.1.16, 1.2.1.79
- Succinate-semialdehyde:NADP+ oxidoreductase (rxn00509): NADP(+) + succinate semialdehyde + H2O <=> NADPH + 2 H(+) + succinate [cytoplasm]. Genes: peg.2531. EC 1.2.1.79, 1.2.1.16
- R07602 (rxn07433): (R)-lipoamide + 3-Methyl-1-hydroxybutyl-ThPP <=> thiamine diphosphate + [Dihydrolipoyllysine-residue (2-methylpropanoyl)transferase] S-(3-methylbutanoyl)dihydrolipoyllysine [cytoplasm]. EC 1.2.4.4
- R07601 (rxn07432): 4 H(+) + thiamine diphosphate + 4-methyl-2-oxopentanoate => CO2 + 3-Methyl-1-hydroxybutyl-ThPP [cytoplasm]. EC 1.2.4.4
- R03270 (rxn02342): (R)-lipoamide + 2-(1-hydroxyethyl)thiamine diphosphate <=> thiamine diphosphate + (R)-S(6)-acetyldihydrolipoamide [cytoplasm]. Genes: peg.1792 and peg.1793. EC 1.2.4.1
- Pyruvate:oxygen 2-oxidoreductase (phosphorylating) (rxn00152): H(+) + pyruvate + O2 + phosphate => CO2 + acetyl phosphate + H2O2 [cytoplasm]. Genes: peg.2173 or (peg.2920 and peg.2922) or (peg.718 and peg.720). EC 1.2.3.3
- (S)-2-Amino-6-oxohexanoate hydro-lyase (spontaneous) (rxn01664): (S)-2-amino-6-oxohexanoate => H(+) + L-1-piperideine-6-carboxylate + H2O [cytoplasm]. EC 1.2.1.31, 1.4.1.18
- Imidazole acetaldehyde:NAD+ oxidoreductase (rxn02853): NADH + 2 H(+) + imidazole-4-acetate <=> NAD(+) + imidazole-4-acetaldehyde + H2O [cytoplasm]. Genes: peg.38. EC 1.2.1.3
- acetaldehyde:NAD+ oxidoreductase (CoA-acetylating) (rxn00171): acetyl-CoA + NADH + H(+) <=> CoA + NAD(+) + acetaldehyde [cytoplasm]. Genes: peg.2988. EC 1.2.1.10
- D-glyceraldehyde-3-phosphate:NAD+ oxidoreductase (phosphorylating) (rxn00781): (2R)-3-phospho-glyceroyl phosphate + NADH + H(+) <=> NAD(+) + D-glyceraldehyde 3-phosphate + phosphate [cytoplasm]. Genes: peg.668. EC 1.2.1.12, 1.2.1.59
- (S)-3-methyl-2-oxopentanoate:NAD+ 2-oxidoreductase (CoA-methylbutanoylating) (rxn02269): CoA + (S)-3-methyl-2-oxopentanoate + NAD(+) <=> NADH + (2S)-2-methylbutanoyl-CoA + CO2 [cytoplasm]. EC 1.2.1.25
- 4-Aminobutyraldehyde:NAD+ oxidoreductase (rxn01459): NADP(+) + 4-aminobutanal + H2O <=> NADPH + 4-aminobutanoate + 2 H(+) [cytoplasm]. Genes: peg.38. EC 1.2.1.19, 1.2.1.3
- 4-aminobutanal:NAD+ 1-oxidoreductase (rxn01851): NADH + 4-aminobutanoate + 2 H(+) <=> NAD(+) + 4-aminobutanal + H2O [cytoplasm]. Genes: peg.38. EC 1.2.1.19, 1.2.1.3
- N-acetyl-L-glutamate-5-semialdehyde:NADP+ 5-oxidoreductase (phosphrylating) (rxn02465): NADPH + N-acetyl-L-glutamyl 5-phosphate + H(+) => N-acetyl-L-glutamate 5-semialdehyde + NADP(+) + phosphate [cytoplasm]. Genes: peg.440. EC 1.2.1.38
- Acetaldehyde:NAD+ oxidoreductase (rxn00506): NAD(+) + acetaldehyde + H2O => NADH + 2 H(+) + acetate [cytoplasm]. Genes: peg.38. EC 1.2.1.3, 1.2.1.19, 1.2.1.36, 1.2.1.5
- L-Aspartate-4-semialdehyde:NADP+ oxidoreductase (phosphorylating) (rxn01643): 4-phospho-L-aspartate + NADPH + H(+) => NADP(+) + L-aspartate 4-semialdehyde + phosphate [cytoplasm]. Genes: peg.1115 or peg.2130. EC 1.2.1.11
- D-erythrose 4-phosphate:NAD+ oxidoreductase (rxn01331): NADH + 4-phospho-D-erythronate + 2 H(+) <=> NAD(+) + D-erythrose 4-phosphate + H2O [cytoplasm]. Genes: peg.668. EC 1.2.1.72
- L-glutamate-5-semialdehyde:NADP+ 5-oxidoreductase (phosphorylating) (rxn02373): L-glutamyl 5-phosphate + NADPH + H(+) => L-glutamate 5-semialdehyde + NADP(+) + phosphate [cytoplasm]. Genes: peg.15. EC 1.2.1.41
